EMBL GEMs Fangia hongkongensis FSC776 DSM 21703: Cofactor and Prosthetic Group Biosynthesis
Organism: Fangia hongkongensis FSC776 DSM 21703
116 reactions and 95 genes.
The model file names no subsystems; reactions are grouped by the subsystem or pathway that their identifiers have in BiGG, VMH, KEGG or MetaCyc, so a group may be only a fragment of its pathway.

1. 4-amino-4-deoxychorismate synthase (ADCS), EC 2.6.1.85
   Chorismate + L-Glutamine -> 4-amino-4-deoxychorismate + L-Glutamate  (cytosol)
   Genes: WP_018299069.1 or (WP_018299068.1 and WP_018299380.1)

2. 4-aminobenzoate synthase (ADCL), EC 4.1.3.38
   4-amino-4-deoxychorismate -> 4-Aminobenzoate + H+ + Pyruvate  (cytosol)
   Genes: WP_018299069.1

3. Dihydropteroate synthase (DHPS2), EC 2.5.1.15
   4-Aminobenzoate + 6-hydroxymethyl-dihydropterin pyrophosphate -> Dihydropteroate + Diphosphate  (cytosol)
   Genes: WP_018300444.1

4. Dihydrofolate synthase (DHFS), EC 6.3.2.17
   ATP + Dihydropteroate + L-Glutamate -> ADP + 7,8-Dihydrofolate + H+ + Phosphate  (cytosol)
   Genes: WP_018300341.1

5. Dihydrofolate reductase (DHFR), EC 1.5.1.3
   7,8-Dihydrofolate + H+ + NADPH <-> NADP+ + 5,6,7,8-Tetrahydrofolate  (cytosol)
   Genes: WP_018299432.1

6. 1-deoxy-D-xylulose 5-phosphate synthase (DXPS), EC 2.2.1.7
   Glyceraldehyde 3-phosphate + H+ + Pyruvate -> CO2 + 1-deoxy-D-xylulose 5-phosphate  (cytosol)
   Genes: WP_018299421.1

7. 1-deoxy-D-xylulose reductoisomerase (DXPRIi), EC 1.1.1.267
   1-deoxy-D-xylulose 5-phosphate + H+ + NADPH -> 2-C-methyl-D-erythritol 4-phosphate + NADP+  (cytosol)
   Genes: WP_018298786.1

8. 2-C-methyl-D-erythritol 4-phosphate cytidylyltransferase (MEPCT), EC 2.7.7.60
   2-C-methyl-D-erythritol 4-phosphate + CTP + H+ -> 4-(cytidine 5'-diphospho)-2-C-methyl-D-erythritol + Diphosphate  (cytosol)
   Genes: WP_018299005.1

9. 4-(cytidine 5'-diphospho)-2-C-methyl-D-erythritol kinase (CDPMEK), EC 2.7.1.148
   4-(cytidine 5'-diphospho)-2-C-methyl-D-erythritol + ATP -> 2-phospho-4-(cytidine 5'-diphospho)-2-C-methyl-D-erythritol + ADP + H+  (cytosol)
   Genes: WP_018300092.1

10. 2-C-methyl-D-erythritol 2,4-cyclodiphosphate synthase (MECDPS), EC 4.6.1.12
   2-phospho-4-(cytidine 5'-diphospho)-2-C-methyl-D-erythritol -> 2-C-methyl-D-erythritol 2,4-cyclodiphosphate + CMP  (cytosol)
   Genes: WP_018300473.1

11. 2C-methyl-D-erythritol 2,4 cyclodiphosphate dehydratase (MECDPDH2)
   2-C-methyl-D-erythritol 2,4-cyclodiphosphate + NADH -> 1-hydroxy-2-methyl-2-(E)-butenyl 4-diphosphate + H2O + NAD+  (cytosol)
   Genes: WP_018298688.1

12. 1-hydroxy-2-methyl-2-(E)-butenyl 4-diphosphate reductase (dmpp) (DMPPS), EC 1.17.1.2
   H+ + 1-hydroxy-2-methyl-2-(E)-butenyl 4-diphosphate + NADH -> Dimethylallyl diphosphate + H2O + NAD+  (cytosol)
   Genes: WP_018300206.1 or WP_026196566.1

13. Dimethylallyltranstransferase (DMATT), EC 2.5.1.1
   Dimethylallyl diphosphate + Isopentenyl diphosphate -> Geranyl diphosphate + Diphosphate  (cytosol)
   Genes: WP_018298571.1

14. Geranyltranstransferase (GRTT), EC 2.5.1.10
   Geranyl diphosphate + Isopentenyl diphosphate -> Farnesyl diphosphate + Diphosphate  (cytosol)
   Genes: WP_018298571.1

15. Heme O synthase (HEMEOS), EC 2.5.1.-
   Farnesyl diphosphate + H2O + Protoheme -> Heme O + Diphosphate  (cytosol)
   Genes: WP_018298932.1

16. Octaprenyl pyrophosphate synthase (OCTDPS), EC 2.5.1.90
   Farnesyl diphosphate + 5 Isopentenyl diphosphate -> All-trans-Octaprenyl diphosphate + 5 Diphosphate  (cytosol)
   Genes: WP_026196524.1

17. 1,4-dihydroxy-2-naphthoate octaprenyltransferase (DHNAOT)
   1,4-Dihydroxy-2-naphthoate + All-trans-Octaprenyl diphosphate -> 2-Demethylmenaquinone 8 + CO2 + H+ + Diphosphate  (cytosol)

18. S-adenosylmethione:2-demethylmenaquinone methyltransferase (AMMQT8_2)
   2-Demethylmenaquinone 8 + S-Adenosyl-L-methionine -> S-Adenosyl-L-homocysteine + H+ + Menaquinone 8  (cytosol)
   Genes: WP_018299880.1

19. L-aspartate oxidase (ASPO4)
   L-Aspartate + Menaquinone 8 -> H+ + Iminoaspartate + Menaquinol 8  (cytosol)
   Genes: WP_018299238.1

20. Quinolinate synthase (QULNS), EC 2.5.1.72
   Dihydroxyacetone phosphate + Iminoaspartate -> 2 H2O + Phosphate + Quinolinate  (cytosol)
   Genes: WP_018298665.1

21. Nicotinate-nucleotide diphosphorylase (carboxylating) (NNDPR), EC 2.4.2.19
   2 H+ + 5-Phospho-alpha-D-ribose 1-diphosphate + Quinolinate -> CO2 + Nicotinate D-ribonucleotide + Diphosphate  (cytosol)
   Genes: WP_018298664.1

22. Hydroxybenzoate octaprenyltransferase (HBZOPT), EC 2.5.1.39
   4-Hydroxybenzoate + All-trans-Octaprenyl diphosphate -> 3-Octaprenyl-4-hydroxybenzoate + Diphosphate  (cytosol)
   Genes: WP_018300618.1

23. Octaprenyl-hydroxybenzoate decarboxylase (OPHBDC), EC 4.1.1.98
   3-Octaprenyl-4-hydroxybenzoate + H+ -> 2-Octaprenylphenol + CO2  (cytosol)
   Genes: WP_018298534.1 or WP_018300063.1 or (WP_018298534.1 and WP_018300063.1)

24. 2-Octaprenylphenol hydroxylase (OPHHX)
   2-Octaprenylphenol + 0.5 O2 -> 2-Octaprenyl-6-hydroxyphenol  (cytosol)
   Genes: WP_018299878.1

25. Undecaprenyl diphosphate synthase (UDCPDPS), EC 2.5.1, 2.5.1.31, 2.5.1.
   Farnesyl diphosphate + 8 Isopentenyl diphosphate -> 8 Diphosphate + Undecaprenyl diphosphate  (cytosol)
   Genes: WP_018298215.1

26. 1-hydroxy-2-methyl-2-(E)-butenyl 4-diphosphate reductase (ipdp) (IPDPS), EC 1.17.1.2
   H+ + 1-hydroxy-2-methyl-2-(E)-butenyl 4-diphosphate + NADH -> H2O + Isopentenyl diphosphate + NAD+  (cytosol)
   Genes: WP_018300206.1 or WP_026196566.1

27. Thiazole phosphate synthesis (THZPSN)
   ATP + L-Cysteine + 1-deoxy-D-xylulose 5-phosphate + L-Tyrosine -> 4-Methyl-5-(2-phosphoethyl)-thiazole + L-Alanine + AMP + CO2 + H+ + H2O + Diphosphate + 4-Hydroxy-benzyl alcohol  (cytosol)
   Genes: WP_018300650.1

28. Thiamine-phosphate diphosphorylase (TMPPP), EC 2.5.1.3
   2-Methyl-4-amino-5-hydroxymethylpyrimidine diphosphate + 4-Methyl-5-(2-phosphoethyl)-thiazole + H+ -> Diphosphate + Thiamin monophosphate  (cytosol)
   Genes: WP_083906966.1

29. Thiamine-phosphate kinase (TMPK), EC 2.7.4.16
   ATP + Thiamin monophosphate -> ADP + Thiamine diphosphate  (cytosol)
   Genes: WP_018298484.1

30. Alanine transaminase (ALATA_L2)
   L-Alanine + Pyridoxal 5'-phosphate -> Pyridoxamine 5'-phosphate + Pyruvate  (cytosol)
   Genes: WP_018300837.1

31. Pyridoxamine 5'-phosphate oxidase (PYAM5PO), EC 1.4.3.5
   H2O + O2 + Pyridoxamine 5'-phosphate -> Hydrogen peroxide + Ammonium + Pyridoxal 5'-phosphate  (cytosol)

32. D-alanine transaminase (ALATA_D2)
   D-Alanine + Pyridoxal 5'-phosphate -> Pyridoxamine 5'-phosphate + Pyruvate  (cytosol)
   Genes: WP_018300837.1

33. Thiazole phosphate synthesis (THZPSN3)
   ATP + Dehydroglycine + 1-deoxy-D-xylulose 5-phosphate + H+ + IscS with bound sulfur + NADPH -> 4-Methyl-5-(2-phosphoethyl)-thiazole + AMP + CO2 + 2 H2O + IscS sulfur acceptor protein + NADP+ + Diphosphate  (cytosol)

34. ISC Cysteine desulfuration (ICYSDS)
   L-Cysteine + IscS sulfur acceptor protein -> L-Alanine + IscS with bound sulfur  (cytosol)
   Genes: WP_018299558.1

35. Gamma-glutamylcysteine synthetase (GLUCYS), EC 6.3.2.2
   ATP + L-Cysteine + L-Glutamate -> ADP + Gamma-L-Glutamyl-L-cysteine + H+ + Phosphate  (cytosol)
   Genes: WP_018300713.1

36. Glutathione synthetase (GTHS), EC 6.3.2.3
   ATP + Gamma-L-Glutamyl-L-cysteine + Glycine -> ADP + Reduced glutathione + H+ + Phosphate  (cytosol)
   Genes: WP_026196550.1 or WP_026196715.1

37. Formaldehyde glutathione ligase (spontaneous) (FALGTHLs), EC 4.4.1.22
   Formaldehyde + Reduced glutathione <-> Hydroxymethylglutathione  (cytosol)
   Genes: none (spontaneous)

38. Formaldehyde dehydrogenase (FALDH2), EC 1.1.1, 1.1.1.284
   Hydroxymethylglutathione + NAD+ <-> S-Formylglutathione + H+ + NADH  (cytosol)
   Genes: WP_026196424.1

39. S-Formylglutathione hydralase (SFGTHi), EC 3.1.2.12
   S-Formylglutathione + H2O -> Formate + Reduced glutathione + H+  (cytosol)

40. Glutathione oxidoreductase (GTHOr), EC 1.8.1.7
   Oxidized glutathione + H+ + NADPH <-> 2 Reduced glutathione + NADP+  (cytosol)
   Genes: WP_018299891.1

41. Glutamyl-tRNA synthetase (GLUTRS), EC 6.1.1.24
   ATP + L-Glutamate + TRNA (Glu) -> AMP + L-Glutamyl-tRNA(Glu) + Diphosphate  (cytosol)
   Genes: WP_018298850.1

42. Glutamyl-tRNA reductase (GLUTRR), EC 1.2.1.70
   L-Glutamyl-tRNA(Glu) + H+ + NADPH -> L-Glutamate 1-semialdehyde + NADP+ + TRNA (Glu)  (cytosol)
   Genes: WP_018300892.1

43. Glutamate-1-semialdehyde aminotransferase (G1SAT), EC 5.4.3.8
   L-Glutamate 1-semialdehyde <-> 5-Amino-4-oxopentanoate  (cytosol)
   Genes: WP_018299384.1

44. Porphobilinogen synthase (PPBNGS), EC 4.2.1.24
   2 5-Amino-4-oxopentanoate -> H+ + 2 H2O + Porphobilinogen  (cytosol)
   Genes: WP_018298613.1

45. Hydroxymethylbilane synthase (HMBS), EC 4.3.1.8
   H2O + 4 Porphobilinogen -> Hydroxymethylbilane + 4 Ammonium  (cytosol)
   Genes: WP_018299454.1

46. Uroporphyrinogen-III synthase (UPP3S), EC 4.2.1.75
   Hydroxymethylbilane -> H2O + Uroporphyrinogen III  (cytosol)

47. Uroporphyrinogen decarboxylase (uroporphyrinogen III) (UPPDC1), EC 4.1.1.37
   4 H+ + Uroporphyrinogen III -> 4 CO2 + Coproporphyrinogen III  (cytosol)
   Genes: WP_018298819.1

48. Coproporphyrinogen oxidase (O2 required) (CPPPGO), EC 1.3.3.3
   Coproporphyrinogen III + 2 H+ + O2 -> 2 CO2 + 2 H2O + Protoporphyrinogen IX  (cytosol)
   Genes: WP_018298812.1

49. Protoporphyrinogen oxidase (aerobic) (PPPGO), EC 1.3.3.4
   1.5 O2 + Protoporphyrinogen IX -> 3 H2O + Protoporphyrin  (cytosol)
   Genes: WP_018300890.1

50. Ferrochelatase (FCLT), EC 4.99.1.1
   Fe2+ + Protoporphyrin -> 2 H+ + Protoheme  (cytosol)
   Genes: WP_083906943.1

51. Oxygen Independent coproporphyrinogen-III oxidase (CPPPGO2), EC 1.3.99.22
   2 S-Adenosyl-L-methionine + Coproporphyrinogen III -> 2 CO2 + 2 5'-Deoxyadenosine + 2 L-Methionine + Protoporphyrinogen IX  (cytosol)
   Genes: WP_018299466.1

52. 5'-deoxyadenosine nuclosidase (5DOAN)
   5'-Deoxyadenosine + H2O -> 5'-deoxyribose + Adenine  (cytosol)

53. O-Phospho-4-hydroxy-L-threonine:2-oxoglutarate aminotransferase (OHPBAT), EC 2.6.1.52
   L-Glutamate + 2-Oxo-3-hydroxy-4-phosphobutanoate <-> 2-Oxoglutarate + O-Phospho-4-hydroxy-L-threonine  (cytosol)
   Genes: WP_018299220.1

54. 4-Hydroxy-L-threonine synthase (4HTHRS), EC 4.2.3.1
   H2O + O-Phospho-4-hydroxy-L-threonine -> 4-Hydroxy-L-threonine + Phosphate  (cytosol)
   Genes: WP_018298399.1 or WP_018298467.1

55. 4-Hydroxy-L-threonine kinase (4HTHRK), EC 2.7.1
   4-Hydroxy-L-threonine + ATP -> ADP + H+ + O-Phospho-4-hydroxy-L-threonine  (cytosol)
   Genes: WP_026196445.1

56. S-adenosylmethione:2-demthylmenaquinole methyltransferase (menaquinone 8) (AMMQLT8), EC 2.1.1.163
   2-Demethylmenaquinol 8 + S-Adenosyl-L-methionine -> S-Adenosyl-L-homocysteine + H+ + Menaquinol 8  (cytosol)
   Genes: WP_018299880.1

57. 4-amino-2-methyl-5-phosphomethylpyrimidine synthetase (AMPMS)
   5-amino-1-(5-phospho-D-ribosyl)imidazole + H2O -> 4-Amino-2-methyl-5-phosphomethylpyrimidine + 2 Formate + 4 H+  (cytosol)
   Genes: WP_018300653.1

58. Phosphomethylpyrimidine kinase (PMPK), EC 2.7.4.7
   4-Amino-2-methyl-5-phosphomethylpyrimidine + ATP -> 2-Methyl-4-amino-5-hydroxymethylpyrimidine diphosphate + ADP  (cytosol)

59. 4-amino-2-methyl-5-phosphomethylpyrimidine synthetase (AMPMS2)
   5-amino-1-(5-phospho-D-ribosyl)imidazole + H2O + NAD+ -> 4-Amino-2-methyl-5-phosphomethylpyrimidine + 2 Formate + 3 H+ + NADH  (cytosol)
   Genes: WP_018300653.1

60. Aspartate 1-decarboxylase (ASP1DC), EC 4.1.1.15
   L-Aspartate + H+ -> Beta-Alanine + CO2  (cytosol)
   Genes: WP_018298708.1 or WP_018300610.1

61. Pantothenate synthase (PANTS), EC 6.3.2.1
   Beta-Alanine + ATP + (R)-Pantoate -> AMP + H+ + (R)-Pantothenate + Diphosphate  (cytosol)
   Genes: WP_018298707.1

62. Pantothenate kinase (PNTK), EC 2.7.1.33
   ATP + (R)-Pantothenate -> D-4'-Phosphopantothenate + ADP + H+  (cytosol)
   Genes: WP_018298992.1 or WP_018300440.1

63. Phosphopantothenate-cysteine ligase (PPNCL2), EC 6.3.2.5
   D-4'-Phosphopantothenate + CTP + L-Cysteine -> N-((R)-4-Phosphopantothenoyl)-L-cysteine + CMP + H+ + Diphosphate  (cytosol)
   Genes: WP_018299509.1

64. Phosphopantothenoylcysteine decarboxylase (PPCDC), EC 4.1.1.36
   N-((R)-4-Phosphopantothenoyl)-L-cysteine + H+ -> CO2 + Pantetheine 4'-phosphate  (cytosol)
   Genes: WP_018299509.1

65. Pantetheine-phosphate adenylyltransferase (PTPATi), EC 2.7.7.3
   ATP + H+ + Pantetheine 4'-phosphate -> Dephospho-CoA + Diphosphate  (cytosol)
   Genes: WP_018299278.1

66. Dephospho-CoA kinase (DPCOAK), EC 2.7.1.24
   ATP + Dephospho-CoA -> ADP + CoA + H+  (cytosol)
   Genes: WP_018300306.1

67. L-aspartate oxidase (ASPO3)
   L-Aspartate + Ubiquinone-8 -> H+ + Iminoaspartate + Ubiquinol-8  (cytosol)
   Genes: WP_018299238.1

68. L-aspartate oxidase (ASPO5), EC 1.5.99
   L-Aspartate + Fumarate -> H+ + Iminoaspartate + Succinate  (cytosol)
   Genes: WP_018299238.1

69. L-aspartate oxidase (ASPO6), EC 1.4.3.16
   L-Aspartate + O2 -> H+ + Hydrogen peroxide + Iminoaspartate  (cytosol)
   Genes: WP_018299238.1

70. Biotin synthase (ala-L producing) (BTS2)
   L-Cysteine + Dethiobiotin -> L-Alanine + Biotin + 2 H+  (cytosol)
   Genes: WP_018300224.1

71. Biotin synthase (BTS3r), EC 2.8.1.6
   Dethiobiotin + 2 Sulfur <-> Biotin + Hydrogen sulfide  (cytosol)

72. Biotin synthase (BTS4), EC 2.8.1.6
   S-Adenosyl-L-methionine + Dethiobiotin + Sulfur -> Biotin + 5'-Deoxyadenosine + H+ + L-Methionine  (cytosol)
   Genes: WP_018300224.1

73. Chorismate pyruvate lyase (CHRPL), EC 4.1.3.40
   Chorismate -> 4-Hydroxybenzoate + Pyruvate  (cytosol)
   Genes: WP_018298806.1

74. 3,4-Dihydroxy-2-butanone-4-phosphate synthase (DB4PS), EC 4.1.99.12
   D-Ribulose 5-phosphate -> 3,4-dihydroxy-2-butanone 4-phosphate + Formate + H+  (cytosol)
   Genes: WP_051074490.1

75. Riboflavin synthase (RBFSa), EC 2.5.1.78
   4-(1-D-Ribitylamino)-5-aminouracil + 3,4-dihydroxy-2-butanone 4-phosphate -> 6,7-Dimethyl-8-(1-D-ribityl)lumazine + 2 H2O + Phosphate  (cytosol)
   Genes: WP_018300384.1 or (WP_018300382.1 and WP_018300384.1)

76. Riboflavin synthase (RBFSb), EC 2.5.1.9
   2 6,7-Dimethyl-8-(1-D-ribityl)lumazine -> 4-(1-D-Ribitylamino)-5-aminouracil + Riboflavin  (cytosol)
   Genes: WP_018300382.1 or WP_018300384.1 or (WP_018300382.1 and WP_018300384.1)

77. Riboflavin kinase (RBFK), EC 2.7.1.26
   ATP + Riboflavin -> ADP + FMN + H+  (cytosol)
   Genes: WP_018299223.1

78. FMN adenylyltransferase (FMNAT), EC 2.7.7.2
   ATP + FMN + H+ -> FAD + Diphosphate  (cytosol)
   Genes: WP_018299223.1

79. FMN reductase (FMNRx), EC 1.5.1.42
   FMN + H+ + NADH -> Reduced FMN + NAD+  (cytosol)
   Genes: WP_018300825.1

80. Erythrose 4-phosphate dehydrogenase (E4PD), EC 1.2.1.72
   D-Erythrose 4-phosphate + H2O + NAD+ <-> 4-Phospho-D-erythronate + 2 H+ + NADH  (cytosol)
   Genes: WP_018300051.1

81. Erythronate 4-phosphate (4per) dehydrogenase (PERD), EC 1.1.1.290
   4-Phospho-D-erythronate + NAD+ <-> H+ + NADH + 2-Oxo-3-hydroxy-4-phosphobutanoate  (cytosol)

82. GDP diphosphokinase (GDPDPK), EC 2.7.6.5
   ATP + GDP -> AMP + H+ + Guanosine 3',5'-bis(diphosphate)  (cytosol)
   Genes: WP_018299519.1 or WP_018299919.1

83. Guanosine-3',5'-bis(diphosphate) 3'-diphosphatase (PPGPPDP), EC 3.1.7.2
   H2O + Guanosine 3',5'-bis(diphosphate) -> GDP + Diphosphate  (cytosol)
   Genes: WP_018299919.1

84. Glutathione hydralase (periplasmic) (GTHRDHpp), EC 3.4.19, 3.4.19.13
   Reduced glutathione + H2O -> Cys-Gly + L-Glutamate  (periplasm)
   Genes: WP_018300684.1

85. GTP cyclohydrolase I (GTPCI), EC 3.5.4.16
   GTP + H2O -> 2-Amino-4-hydroxy-6-(erythro-1,2,3-trihydroxypropyl)dihydropteridine triphosphate + Formate + H+  (cytosol)
   Genes: WP_018298993.1

86. Dihydroneopterin triphosphate pyrophosphatase (DNTPPA), EC 3.6.1.67
   2-Amino-4-hydroxy-6-(erythro-1,2,3-trihydroxypropyl)dihydropteridine triphosphate + H2O -> Dihydroneopterin monophosphate + H+ + Diphosphate  (cytosol)
   Genes: WP_018299000.1 or WP_018300272.1 or WP_018300849.1 or WP_026196484.1

87. Dihydroneopterin monophosphate dephosphorylase (DNMPPA), EC 3.6.1.-
   Dihydroneopterin monophosphate + H2O -> Dihydroneopterin + Phosphate  (cytosol)
   Genes: WP_018300272.1 or WP_018300849.1 or WP_026196484.1

88. Dihydroneopterin aldolase reversible (DHNPA2r), EC 4.1.2.25
   Dihydroneopterin <-> 6-hydroxymethyl dihydropterin + Glycolaldehyde  (cytosol)
   Genes: WP_083907063.1

89. 6-hydroxymethyl-dihydropterin pyrophosphokinase (HPPK2), EC 2.7.6.3
   6-hydroxymethyl dihydropterin + ATP -> 6-hydroxymethyl-dihydropterin pyrophosphate + AMP + H+  (cytosol)

90. GTP cyclohydrolase II (25drapp) (GTPCII2), EC 3.5.4.25
   GTP + 3 H2O -> 2,5-Diamino-6-(ribosylamino)-4-(3H)-pyrimidinone 5'-phosphate + Formate + 2 H+ + Diphosphate  (cytosol)
   Genes: WP_051074490.1

91. Diaminohydroxyphosphoribosylaminopryrimidine deaminase (25drapp) (DHPPDA2), EC 3.5.4.26
   2,5-Diamino-6-(ribosylamino)-4-(3H)-pyrimidinone 5'-phosphate + H+ + H2O -> 5-Amino-6-(5'-phosphoribosylamino)uracil + Ammonium  (cytosol)
   Genes: WP_083907057.1

92. 5-amino-6-(5-phosphoribosylamino)uracil reductase (APRAUR), EC 1.1.1.193
   5-Amino-6-(5'-phosphoribosylamino)uracil + H+ + NADPH -> 5-Amino-6-(5'-phosphoribitylamino)uracil + NADP+  (cytosol)
   Genes: WP_083907057.1

93. Pyrimidine phosphatase (PMDPHT), EC 3.1.3.-
   5-Amino-6-(5'-phosphoribitylamino)uracil + H2O -> 4-(1-D-Ribitylamino)-5-aminouracil + Phosphate  (cytosol)

94. GTP diphosphokinase (GTPDPK), EC 2.7.6.5
   ATP + GTP -> AMP + Guanosine 3'-diphosphate 5'-triphosphate + H+  (cytosol)
   Genes: WP_018299519.1

95. Guanosine 3'-diphosphate 5'-triphosphate 3'-diphosphatase (GDPTPDP), EC 3.1.7.2
   Guanosine 3'-diphosphate 5'-triphosphate + H2O -> GTP + Diphosphate  (cytosol)
   Genes: WP_018299919.1

96. Guanosine-5'-triphosphate,3'-diphosphate diphosphatase (GTPDPDP), EC 3.6.1.40
   Guanosine 3'-diphosphate 5'-triphosphate + H2O -> H+ + Phosphate + Guanosine 3',5'-bis(diphosphate)  (cytosol)
   Genes: WP_018298645.1

97. Hydroxymethylpyrimidine kinase (ATP) (HMPK1), EC 2.7.1.49
   4-Amino-5-hydroxymethyl-2-methylpyrimidine + ATP -> 4-Amino-2-methyl-5-phosphomethylpyrimidine + ADP + H+  (cytosol)
   Genes: WP_018298515.1

98. Lipoyl(octanoyl) transferase (LIPOCT)
   H+ + Octanoyl-ACP (n-C8:0ACP) -> Acyl carrier protein + Octanoate (protein bound)  (cytosol)
   Genes: WP_018300301.1

99. Lipoate synthase (LIPOS)
   [4Fe-4S] iron-sulfur cluster + 2 S-Adenosyl-L-methionine + H+ + NAD+ + Octanoate (protein bound) -> [2Fe-2S] iron-sulfur cluster + 2 5'-Deoxyadenosine + 2 Fe2+ + Lipoate (protein bound) + 2 L-Methionine + NADH  (cytosol)
   Genes: WP_018300770.1

100. Biotin synthase (BTS5)
   [2Fe-2S] iron-sulfur cluster + S-Adenosyl-L-methionine + Dethiobiotin -> [2Fe-1S] desulfurated iron-sulfur cluster + Biotin + 5'-Deoxyadenosine + H+ + L-Methionine  (cytosol)
   Genes: WP_018300224.1

101. SUF [2Fe-2S] regeneration (S2FE2SR)
   [2Fe-1S] desulfurated iron-sulfur cluster + ATP + H2O + SufBCD scaffold complex + SufSE with bound sulfur -> ADP + 5 H+ + Phosphate + SufBCD with bound [2Fe-2S] cluster + SufSE sulfur acceptor complex  (cytosol)
   Genes: WP_018298330.1 and WP_018298331.1 and WP_018299020.1 and WP_018300699.1 and WP_083906938.1

102. SUF [2Fe-2S] Synthesis II (S2FE2SS2)
   ATP + FADH2 + 2 Fe2+ + H2O + SufBCD with bound [2Fe-2S] cluster + 2 SufSE with bound sulfur -> ADP + FAD + 7 H+ + Phosphate + SufBCD with two bound [2Fe-2S] clusters + 2 SufSE sulfur acceptor complex  (cytosol)

103. SUF [4Fe-4S] Reduction (S4FE4SR)
   FADH2 + 2 H+ + SufBCD with two bound [2Fe-2S] clusters -> FAD + SufBCD with bound [4Fe-4S] cluster  (cytosol)
   Genes: WP_018298330.1 and WP_018298331.1 and WP_083906938.1

104. SUF [4Fe-4S] Transfer (S4FE4ST)
   4 H+ + SufBCD with bound [4Fe-4S] cluster -> [4Fe-4S] iron-sulfur cluster + SufBCD scaffold complex  (cytosol)

105. SUF Cysteine desulfuration (SCYSDS)
   L-Cysteine + SufSE sulfur acceptor complex -> L-Alanine + SufSE with bound sulfur  (cytosol)
   Genes: WP_018299020.1 and WP_018300699.1

106. 3-methyl-2-oxobutanoate hydroxymethyltransferase (MOHMT), EC 2.1.2.11
   3-Methyl-2-oxobutanoate + H2O + 5,10-Methylenetetrahydrofolate -> 2-Dehydropantoate + 5,6,7,8-Tetrahydrofolate  (cytosol)
   Genes: WP_018298706.1

107. 2-dehydropantoate 2-reductase (DPR), EC 1.1.1.169
   2-Dehydropantoate + H+ + NADPH -> NADP+ + (R)-Pantoate  (cytosol)
   Genes: WP_018300089.1

108. NAD diphosphatase (NADDP), EC 3.6.1.9
   H2O + NAD+ -> AMP + 2 H+ + NMN  (cytosol)
   Genes: WP_018300763.1

109. Nicotinamide-nucleotide adenylyltransferase (NMNAT), EC 2.7.7.18
   ATP + H+ + NMN -> NAD+ + Diphosphate  (cytosol)
   Genes: WP_018298561.1

110. NAD kinase (NADK), EC 2.7.1.23
   ATP + NAD+ -> ADP + H+ + NADP+  (cytosol)
   Genes: WP_083907060.1

111. NAD synthase (nh3) (NADS1), EC 6.3.1.5
   ATP + Deamino-NAD+ + Ammonium -> AMP + H+ + NAD+ + Diphosphate  (cytosol)
   Genes: WP_018298580.1

112. Nicotinamidase (NNAM), EC 3.5.1.19
   H2O + Nicotinamide -> Nicotinate + Ammonium  (cytosol)
   Genes: WP_018298578.1

113. Naphthoate synthase (NPHS), EC 4.1.3.36
   O-Succinylbenzoyl-CoA -> CoA + 1,4-Dihydroxy-2-naphthoate  (cytosol)

114. Octanoate non-lipoylated apo domain ligase (OCTNLL)
   ATP + H+ + Octanoate (n-C8:0) -> AMP + Octanoate (protein bound) + Diphosphate  (cytosol)
   Genes: WP_018298514.1

115. Ribosylnicotinamide kinase (RNMK), EC 2.7.1.22
   ATP + N Ribosylnicotinamide C11H15N2O5 -> ADP + H+ + NMN  (cytosol)
   Genes: WP_018298368.1

116. Tyrosine lyase (TYRL), EC 4.1.99.19
   S-Adenosyl-L-methionine + NADPH + L-Tyrosine -> P-Cresol + 5'-Deoxyadenosine + Dehydroglycine + H+ + L-Methionine + NADP+  (cytosol)
   Genes: WP_018300650.1

Genes: WP_026196445.1, WP_018298399.1, WP_018298467.1, WP_018299069.1, WP_018299068.1, WP_018299380.1, WP_018300837.1, WP_018299880.1, WP_018300653.1, WP_083907057.1, WP_018298708.1, WP_018300610.1, WP_018299238.1, WP_018300224.1, WP_018300092.1, WP_018298806.1, WP_018298812.1, WP_018299466.1, WP_051074490.1, WP_018299432.1, WP_018300341.1, WP_083907063.1, WP_018300444.1, WP_018298571.1, WP_018300206.1, WP_026196566.1, WP_018300272.1, WP_018300849.1, WP_026196484.1, WP_018299000.1, WP_018300306.1, WP_018300089.1, WP_018298786.1, WP_018299421.1, WP_018300051.1, WP_026196424.1, WP_083906943.1, WP_018299223.1, WP_018300825.1, WP_018299384.1, WP_018299519.1, WP_018299919.1, WP_018300713.1, WP_018300892.1, WP_018298850.1, WP_018299891.1, WP_018300684.1, WP_026196550.1, WP_026196715.1, WP_018298993.1, WP_018298645.1, WP_018300618.1, WP_018298932.1, WP_018299454.1, WP_018298515.1, WP_018299558.1, WP_018300301.1, WP_018300770.1, WP_018298688.1, WP_018300473.1, WP_018299005.1, WP_018298706.1, WP_018300763.1, WP_083907060.1, WP_018298580.1, WP_018298561.1, WP_018298578.1, WP_018298664.1, WP_026196524.1, WP_018298514.1, WP_018299220.1, WP_018298534.1, WP_018300063.1, WP_018299878.1, WP_018298707.1, WP_018298992.1, WP_018300440.1, WP_018298613.1, WP_018299509.1, WP_018300890.1, WP_018299278.1, WP_018298665.1, WP_018300384.1, WP_018300382.1, WP_018298368.1, WP_018298330.1, WP_018298331.1, WP_018299020.1, WP_018300699.1, WP_083906938.1, WP_018300650.1, WP_018298484.1, WP_083906966.1, WP_018298215.1, WP_018298819.1